Transferases: transferring aldehyde or ketonic groups (EC 2.2) in the metabolic network bigg_Recon3D of Homo sapiens (Human)

- Transketolase (TKT1): alpha-D-ribofuranose 5-phosphate + D-xylulose 5-phosphate <=> glyceraldehyde 3-phosphate + D-sedoheptulose 7-phosphate [cytoplasm]. Genes: TKTL1 or TKTL2 or TKT. EC 2.2.1.1
- Transketolase (TKT2): beta-D-fructose 6-phosphate + glyceraldehyde 3-phosphate <=> D-xylulose 5-phosphate + 2 H(+) + D-erythrose 4-phosphate [cytoplasm]. Genes: TKTL1 or TKTL2 or TKT. EC 2.2.1.1
- Transaldolase (TALA): beta-D-fructose 6-phosphate + 2 H(+) + D-erythrose 4-phosphate <=> glyceraldehyde 3-phosphate + D-sedoheptulose 7-phosphate [cytoplasm]. Genes: TALDO1. EC 2.2.1.2
